Organism: Enterococcus rotai. Proteins placed by automatic annotation (unreviewed entries).

Sub-pathway: UDP-N-acetyl-alpha-D-glucosamine from N-acetyl-alpha-D-glucosamine 1-phosphate
Step 1 of 1: UDP-N-acetylglucosamine diphosphorylase (EC 2.7.7.23); glucosamine-1-phosphate N-acetyltransferase (EC 2.3.1.157). Genes: glmU (ATZ35_04575, A0A0U2XGK7)
  N-acetyl-alpha-D-glucosamine 1-phosphate + UTP + H(+) = UDP-N-acetyl-alpha-D-glucosamine + diphosphate [RHEA:13509]
  alpha-D-glucosamine 1-phosphate + acetyl-CoA = N-acetyl-alpha-D-glucosamine 1-phosphate + CoA + H(+) [RHEA:13725]

Pathway: UDP-N-acetyl-alpha-D-glucosamine biosynthesis (nucleotide-sugar biosynthesis) in Enterococcus rotai.
